Organism: Actinokineospora terrae. Proteins placed by automatic annotation (unreviewed entries).

Member: N-acetylmuramic acid 6-phosphate etherase (EC 4.2.1.126). Genes: murQ (SAMN04487818_10720, A0A1H9U7J5)
  N-acetyl-D-muramate 6-phosphate + H2O = N-acetyl-D-glucosamine 6-phosphate + (R)-lactate [RHEA:26410]

Pathway: N-acetylmuramate degradation (amino-sugar metabolism) in Actinokineospora terrae.
